fatty acid biosynthesis - initial steps

Organism: Oryza sativa japonica Nipponbare
Source: RiceCyc 3.0 (computationally predicted pathway/genome database)

Reactions in order:
1. ATP + acetyl-CoA + HCO3- + H+ => ADP + phosphate + malonyl-CoA (EC 6.4.1.2; ACETYL-COA-CARBOXYLTRANSFER-RXN)
   enzyme: acetyl-CoA carboxylase, encoded by LOC_Os05g22940.1 (LOC_OS05G22940.1)
   enzyme: unnamed (annotated "FASYN-INITIAL-PWY"), encoded by LOC_Osp1g00440.1 (LOC_OSP1G00440.1)
2. malonyl-CoA + acyl carrier protein => coenzyme A + a malonyl-ACP (EC 2.3.1.39; MALONYL-COA-ACP-TRANSACYL-RXN)
   enzyme: [acyl-carrier protein] S-malonyltransferase, encoded by LOC_Os03g18590.1 (LOC_OS03G18590.1)
3. a malonyl-ACP => an acetyl-ACP + CO2 (EC 2.3.1.41; MALONYL-ACPDECARBOX-RXN)
   enzyme: 3-oxoacyl-[acyl-carrier protein] synthase, encoded by LOC_Os04g55060.1 (LOC_OS04G55060.1)
4. acetyl-CoA + acyl carrier protein => coenzyme A + an acetyl-ACP (EC 2.3.1.38; ACP-S-ACETYLTRANSFER-RXN)
   no enzyme is linked to this step in the database
5. an acetyl-ACP + a malonyl-ACP => an acyl carrier protein + an acetoacetyl-ACP + CO2 (EC 2.3.1.41; 3-OXOACYL-ACP-SYNTH-BASE-RXN)
   enzyme: 3-oxoacyl-[acyl-carrier protein] synthase, encoded by LOC_Os04g55060.1 (LOC_OS04G55060.1), LOC_Os10g34360.1 (LOC_OS10G34360.1), LOC_Os10g33370.1 (LOC_OS10G33370.1), LOC_Os10g07010.1 (LOC_OS10G07010.1), LOC_Os07g42420.1 (LOC_OS07G42420.1), LOC_Os07g22850.1 (LOC_OS07G22850.1), LOC_Os06g39750.1 (LOC_OS06G39750.1), LOC_Os06g15250.1 (LOC_OS06G15250.1), LOC_Os06g15170.1 (LOC_OS06G15170.1), LOC_Os06g15020.1 (LOC_OS06G15020.1), LOC_Os06g14810.1 (LOC_OS06G14810.1), LOC_Os05g49900.1 (LOC_OS05G49900.1), LOC_Os05g49290.1 (LOC_OS05G49290.1), LOC_Os04g02640.1 (LOC_OS04G02640.1), LOC_Os03g26620.1 (LOC_OS03G26620.1), LOC_Os03g26530.1 (LOC_OS03G26530.1), LOC_Os03g14170.1 (LOC_OS03G14170.1), LOC_Os03g12030.1 (LOC_OS03G12030.1), LOC_Os03g08360.1 (LOC_OS03G08360.1), LOC_Os02g56860.1 (LOC_OS02G56860.1), LOC_Os02g49920.1 (LOC_OS02G49920.1), LOC_Os02g11070.1 (LOC_OS02G11070.1), LOC_Os01g34560.1 (LOC_OS01G34560.1)
   follows step 3
6. acetyl-CoA + a malonyl-ACP => an acetoacetyl-ACP + coenzyme A + CO2 (EC 2.3.1.-; 3-OXOACYL-ACP-COA-SYNTHIII-RXN)
   no enzyme is linked to this step in the database
   follows step 2

Genes (26): LOC_Os05g22940.1, LOC_Osp1g00440.1, LOC_Os03g18590.1, LOC_Os04g55060.1, LOC_Os10g34360.1, LOC_Os10g33370.1, LOC_Os10g07010.1, LOC_Os07g42420.1, LOC_Os07g22850.1, LOC_Os06g39750.1, LOC_Os06g15250.1, LOC_Os06g15170.1, LOC_Os06g15020.1, LOC_Os06g14810.1, LOC_Os05g49900.1, LOC_Os05g49290.1, LOC_Os04g02640.1, LOC_Os03g26620.1, LOC_Os03g26530.1, LOC_Os03g14170.1, LOC_Os03g12030.1, LOC_Os03g08360.1, LOC_Os02g56860.1, LOC_Os02g49920.1, LOC_Os02g11070.1, LOC_Os01g34560.1

Identifier: FASYN-INITIAL-PWY
Pathway class: Fatty Acid Biosynthesis
Part of: superpathway of fatty acid biosynthesis
Linked pathways: acetoacetyl-ACP -> fatty acid elongation -- saturated
Expected taxonomic range: Entamoebidae; Metazoa; Fungi; Bacteria
Evidence: computational
